One subsystem of EMBL GEMs Bacillus akibai JCM 9157, a genome-scale metabolic model of Bacillus akibai JCM 9157: 7 reactions and 9 genes.
The model file names no subsystems; reactions are grouped by the subsystem or pathway that their identifiers have in BiGG, VMH, KEGG or MetaCyc, so a group may be only a fragment of its pathway.

reaction | equation | compartment | EC | gene rule | PMID
Alanine racemase | L-Alanine <-> D-Alanine | cytosol | 5.1.1.1 | WP_035667143.1 | -
L-alanine transaminase | 2-Oxoglutarate + L-Alanine <-> L-Glutamate + Pyruvate | cytosol | 2.6.1.2 | WP_035664493.1 or WP_035666864.1 | -
Aspartate transaminase | 2-Oxoglutarate + L-Aspartate <-> L-Glutamate + Oxaloacetate | cytosol | 2.6.1.1 | WP_035664493.1 or WP_035665137.1 | -
L-asparaginase | L-Asparagine + H2O -> L-Aspartate + Ammonium | cytosol | 3.5.1.38 | WP_035665515.1 | -
Asparagine synthase (glutamine-hydrolysing) | L-Aspartate + ATP + L-Glutamine + H2O -> AMP + L-Asparagine + L-Glutamate + H+ + Diphosphate | cytosol | 6.3.5.4 | WP_035661718.1 or WP_035666919.1 | -
L-aspartate oxidase | L-Aspartate + H2O + O2 -> Hydrogen peroxide + Ammonium + Oxaloacetate | cytosol | 1.4.3.2 | WP_081734125.1 | -
L-aspartase | L-Aspartate -> Fumarate + Ammonium | cytosol | 4.3.1.1 | WP_035661606.1 | -

Genes: WP_035667143.1, WP_035664493.1, WP_035666864.1, WP_035665515.1, WP_035661718.1, WP_035666919.1, WP_081734125.1, WP_035661606.1, WP_035665137.1

Subsystem: Alanine and Aspartate Metabolism